A KEGG organism pathway
Organism: Geobacillus thermocatenulatus (Prokaryotes > Bacteria > Bacilli > Geobacillus)
Derived from the reference map by orthology, which does not show that the pathway is active here.

Reactions:
L-Methionine => S-Adenosyl-L-methionine. Orthophosphate + Diphosphate + S-Adenosyl-L-methionine <=> ATP + L-Methionine + H2O (R00177, EC 2.5.1.6). Catalysed by S-adenosylmethionine synthetase: GT3921_05180.
3-Dehydroshikimate => 3,5-Dehydroshikimate. 3-Dehydroshikimate + NADP+ <=> 3,5-Dehydroshikimate + NADPH + H+ (R12885, EC 1.1.1.25). Catalysed by shikimate dehydrogenase: GT3921_06815.

Name of this pathway: Biosynthesis of various plant secondary metabolites - Geobacillus thermocatenulatus
KEGG pathway gtm00999
Class: Metabolism > Biosynthesis of other secondary metabolites
